Biotin metabolism - Streptococcus macedonicus
KEGG pathway smn00780
Organism: Streptococcus macedonicus (Prokaryotes > Bacteria > Bacilli > Streptococcus)
The steps and any description are KEGG's general ones. This genome's genes are matched to them by orthology.
Class: Metabolism > Metabolism of cofactors and vitamins

Pimeloyl-ACP biosynthesis, BioC-BioH pathway, malonyl-ACP => pimeloyl-ACP (module M00572, partly present)
Step 1: Malonyl-[acyl-carrier protein] => Malonyl-[acp] methyl ester. Reaction R09543. No gene is listed for this step.
Step 2: Malonyl-[acp] methyl ester => 3-Ketoglutaryl-[acp] methyl ester. Malonyl-[acp] methyl ester + Malonyl-[acyl-carrier protein] <=> 3-Ketoglutaryl-[acp] methyl ester + CO2 + Acyl-carrier protein (R10115, EC 2.3.1.179). Catalysed by 3-oxoacyl-[acyl-carrier-protein] synthase II: fabF (SMA_0368).
Step 3: 3-Ketoglutaryl-[acp] methyl ester => 3-Hydroxyglutaryl-[acp] methyl ester. 3-Ketoglutaryl-[acp] methyl ester + NADPH + H+ <=> 3-Hydroxyglutaryl-[acp] methyl ester + NADP+ (R10116, EC 1.1.1.100). Catalysed by 3-oxoacyl-[acyl-carrier protein] reductase: fabG (SMA_0367), SMA_1635.
Step 4: 3-Hydroxyglutaryl-[acp] methyl ester => Enoylglutaryl-[acp] methyl ester. 3-Hydroxyglutaryl-[acp] methyl ester <=> Enoylglutaryl-[acp] methyl ester + H2O (R10117, EC 4.2.1.59). Catalysed by 3-hydroxyacyl-[acyl-carrier-protein] dehydratase: fabZ (SMA_0370).
Step 5: Enoylglutaryl-[acp] methyl ester => Glutaryl-[acp] methyl ester. Reaction R10118. No gene is listed for this step.
Step 6: Glutaryl-[acp] methyl ester => 3-Ketopimeloyl-[acp] methyl ester. Glutaryl-[acp] methyl ester + Malonyl-[acyl-carrier protein] <=> 3-Ketopimeloyl-[acp] methyl ester + CO2 + Acyl-carrier protein (R10119, EC 2.3.1.179). Catalysed by 3-oxoacyl-[acyl-carrier-protein] synthase II: fabF.
Step 7: 3-Ketopimeloyl-[acp] methyl ester => 3-Hydroxypimeloyl-[acp] methyl ester. 3-Ketopimeloyl-[acp] methyl ester + NADPH + H+ <=> 3-Hydroxypimeloyl-[acp] methyl ester + NADP+ (R10120, EC 1.1.1.100). Catalysed by 3-oxoacyl-[acyl-carrier protein] reductase: fabG, SMA_1635.
Step 8: 3-Hydroxypimeloyl-[acp] methyl ester => Enoylpimeloyl-[acp] methyl ester. 3-Hydroxypimeloyl-[acp] methyl ester <=> Enoylpimeloyl-[acp] methyl ester + H2O (R10121, EC 4.2.1.59). Catalysed by 3-hydroxyacyl-[acyl-carrier-protein] dehydratase: fabZ.
Step 9: Enoylpimeloyl-[acp] methyl ester => Pimeloyl-[acyl-carrier protein] methyl ester. Reaction R10122. No gene is listed for this step.
Step 10: Pimeloyl-[acyl-carrier protein] methyl ester => Pimeloyl-[acyl-carrier protein]. Reaction R09725. No gene is listed for this step.

Further reactions
Biotin => Biotinyl-5'-AMP. ATP + Biotin <=> Diphosphate + Biotinyl-5'-AMP (R01074, EC 6.3.4.15). Catalysed by BirA family transcriptional regulator, biotin operon repressor / biotin---[acetyl-CoA-carboxylase] ligase: birA (SMA_0708).
Biotinyl-5'-AMP => Holo-[carboxylase]. Biotinyl-5'-AMP + Apo-[carboxylase] <=> AMP + Holo-[carboxylase] (R05145, EC 6.3.4.15). Catalysed by BirA family transcriptional regulator, biotin operon repressor / biotin---[acetyl-CoA-carboxylase] ligase: birA.
